C5-Branched dibasic acid metabolism - Corynebacterium faecale
KEGG pathway cfac00660
Organism: Corynebacterium faecale (Prokaryotes > Bacteria > Actinomycetota > Corynebacterium)
Derived from the reference map by orthology, which does not show that the pathway is active here.
Class: Metabolism > Carbohydrate metabolism

Isoleucine biosynthesis, pyruvate => 2-oxobutanoate (module M00535, partly present)
1) Pyruvate => (R)-2-Methylmalate. Reaction R07399. No gene is listed for this step.
2) (R)-2-Methylmalate <=> 2-Methylmaleate. (R)-2-Methylmalate <=> 2-Methylmaleate + H2O (R03896, EC 4.2.1.35). Catalysed by 3-isopropylmalate/(R)-2-methylmalate dehydratase large subunit: leuC (CFAEC_06275); 3-isopropylmalate/(R)-2-methylmalate dehydratase small subunit: leuD (CFAEC_06280).
3) 2-Methylmaleate <=> D-erythro-3-Methylmalate. 2-Methylmaleate + H2O <=> D-erythro-3-Methylmalate (R03898, EC 4.2.1.35). Catalysed by 3-isopropylmalate/(R)-2-methylmalate dehydratase large subunit: leuC; 3-isopropylmalate/(R)-2-methylmalate dehydratase small subunit: leuD.
4) D-erythro-3-Methylmalate <=> 2-Oxobutanoate. 2-Oxobutanoate + CO2 + NADH + H+ <=> D-erythro-3-Methylmalate + NAD+ (R00994, EC 1.1.1.85). Catalysed by 3-isopropylmalate dehydrogenase: leuB (CFAEC_06175).

Further reactions
  Pyruvate => (S)-2-Acetolactate. (S)-2-Acetolactate + CO2 <=> 2 Pyruvate (R00226, EC 2.2.1.6). Catalysed by acetolactate synthase I/II/III large subunit: ilvB (CFAEC_06050); acetolactate synthase I/III small subunit: ilvH (CFAEC_06055).
  Itaconate <=> Itaconyl-CoA. ATP + Itaconate + CoA <=> ADP + Orthophosphate + Itaconyl-CoA (R02404, EC 6.2.1.5). Catalysed by succinyl-CoA synthetase alpha subunit: sucD (CFAEC_11195); succinyl-CoA synthetase beta subunit: sucC (CFAEC_11200).
  Itaconyl-CoA <=> Itaconate. Succinyl-CoA + Itaconate <=> Succinate + Itaconyl-CoA (R02407, EC 2.8.3.-). Catalysed by itaconate CoA-transferase: frc (CFAEC_04145).
  (3S)-Citramalyl-CoA <=> Itaconyl-CoA. (3S)-Citramalyl-CoA <=> Itaconyl-CoA + H2O (R02491, EC 4.2.1.56). Catalysed by itaconyl-CoA hydratase: paaZ2 (CFAEC_04130).
  (S)-2-Methylmalate <=> (3S)-Citramalyl-CoA. Succinyl-CoA + (S)-2-Methylmalate <=> Succinate + (3S)-Citramalyl-CoA (R03154, EC 2.8.3.22). Catalysed by itaconate CoA-transferase: frc.

Compounds on the reference map, across all species
Pyruvate; Acetyl-CoA; L-Glutamate; 2-Oxoglutarate; Acetate; Glyoxylate; Propanoyl-CoA; 2-Oxobutanoate; cis-Aconitate; Itaconate; Itaconyl-CoA; 4-Methylene-L-glutamate; (R)-Acetoin; (3S)-Citramalyl-CoA; 4-Methylene-L-glutamine; Mesaconate; 2-Methylmaleate; trans-Aconitate; (R)-2-Methylmalate; (S)-2-Methylmalate; 2-Hydroxyglutarate; Propanoyl phosphate; L-threo-3-Methylaspartate; (S)-2-Acetolactate; L-erythro-3-Methylmalyl-CoA; 2-Methylfumaryl-CoA; L-threo-3-Methylmalate; Methyloxaloacetate; D-threo-3-Methylmalate; D-erythro-3-Methylmalate; Parapyruvate; 4-Hydroxy-4-methylglutamate; 4-Methylene-2-oxoglutarate; 4-Methyl-L-glutamate; 2-Hydroxyparaconate

Related pathways
  Glycolysis / Gluconeogenesis; Citrate cycle (TCA cycle); Alanine, aspartate and glutamate metabolism; Valine, leucine and isoleucine biosynthesis; Pyruvate metabolism; Propanoate metabolism; Nicotinate and nicotinamide metabolism
